Hrh4
Organism: Mus musculus (translated from human by orthology)
Evidence: text mining, prediction, high-throughput screens or automatic expansion of pathway diagrams; not curated as such by hand
Identifier: Q91ZY2
Protein name: Histamine H4 receptor

Text-mined or predicted regulation:
1. Kmt2b induces transcription of Hrh4 [ExTRI; PMID 23249737]
2. Transcription factors without a cited paper, each regulates transcription of Hrh4: Cebpa, Ctcf, E2f1, Egr1, Ets1, Foxa1, Gata3, Hnf4a, Mitf, Stat1, Tal1, Tfap2c [PAZAR, DoRothEA confidence D]